LPS lipid A biosynthesis in Allobosea thiooxidans

Class: Bacterial outer membrane biogenesis. Proteins placed by automatic annotation (unreviewed entries).

Member: UDP-N-acetylglucosamine diphosphorylase (EC 2.7.7.23); glucosamine-1-phosphate N-acetyltransferase (EC 2.3.1.157). Genes: glmU (ARD30_02170, A0A0Q3T1X1)
  N-acetyl-alpha-D-glucosamine 1-phosphate + UTP + H(+) = UDP-N-acetyl-alpha-D-glucosamine + diphosphate [RHEA:13509]
  alpha-D-glucosamine 1-phosphate + acetyl-CoA = N-acetyl-alpha-D-glucosamine 1-phosphate + CoA + H(+) [RHEA:13725]
Member: UDP-3-O-(3-hydroxymyristoyl)glucosamine N-acyltransferase (EC 2.3.1.191). Genes: lpxD (ARD30_02650, A0A0Q3KPZ6)
  a UDP-3-O-[(3R)-3-hydroxyacyl]-alpha-D-glucosamine + a (3R)-hydroxyacyl-[ACP] = a UDP-2-N,3-O-bis[(3R)-3-hydroxyacyl]-alpha-D-glucosamine + holo-[ACP] + H(+) [RHEA:53836]
